# Biosynthesis of various other secondary metabolites - Grimontia hollisae
KEGG pathway gho00997
Organism: Grimontia hollisae (Prokaryotes > Bacteria > other Gammaproteobacteria > Grimontia)
Projected from a reference pathway through KEGG orthologs, so not all of it need apply to this organism.
Class: Metabolism > Biosynthesis of other secondary metabolites

Reactions:
- L-Lysine => N6-Hydroxy-L-lysine. L-Lysine + Oxygen + NADPH + H+ <=> N6-Hydroxy-L-lysine + NADP+ + H2O (R00448, EC 1.14.13.59). Catalysed by lysine N6-hydroxylase: AL542_16535.
- N6-Hydroxy-L-lysine => N6-Acetyl-N6-hydroxy-L-lysine. Acetyl-CoA + N6-Hydroxy-L-lysine <=> CoA + N6-Acetyl-N6-hydroxy-L-lysine (R03168, EC 2.3.1.102). Catalysed by acetyl CoA:N6-hydroxylysine acetyl transferase: AL542_16545.
- N6-Acetyl-N6-hydroxy-L-lysine => N2-Citryl-N6-acetyl-N6-hydroxy-L-lysine. Citrate + N6-Acetyl-N6-hydroxy-L-lysine + ATP <=> N2-Citryl-N6-acetyl-N6-hydroxy-L-lysine + AMP + Diphosphate (R10090, EC 6.3.2.38). Catalysed by N2-citryl-N6-acetyl-N6-hydroxylysine synthase: AL542_16550.
- N2-Citryl-N6-acetyl-N6-hydroxy-L-lysine => Aerobactin. N2-Citryl-N6-acetyl-N6-hydroxy-L-lysine + N6-Acetyl-N6-hydroxy-L-lysine + ATP <=> Aerobactin + AMP + Diphosphate (R10091, EC 6.3.2.39). Catalysed by aerobactin synthase: AL542_16540.
